One subsystem of EMBL GEMs Mycoplasma flocculare ATCC 27399 Ms42, a genome-scale metabolic model of Mycoplasma flocculare ATCC 27399 Ms42: 35 reactions and 4 genes.
The model file names no subsystems; reactions are grouped by the subsystem or pathway that their identifiers have in BiGG, VMH, KEGG or MetaCyc, so a group may be only a fragment of its pathway.

- 1,2-Diacyl-sn-glycerol (ditetradec-7-enoyl, n-C14:1) [periplasm] => 1,2-Diacyl-sn-glycerol (ditetradec-7-enoyl, n-C14:1) [cytosol]. 1,2 diacylglycerol transport via flipping (periplasm to cytoplasm, n-C14:1), no gene assigned.
- 2-Acyl-sn-glycero-3-phosphoethanolamine (n-C12:0) [periplasm] => 2-Acyl-sn-glycero-3-phosphoethanolamine (n-C12:0) [cytosol]. 2-Acyl-sn-glycero-3-phosphoethanolamine (n-C12:0) transporter via facilitated diffusion (periplasm), no gene assigned.
- 2-Acyl-sn-glycero-3-phosphoethanolamine (n-C14:0) [periplasm] => 2-Acyl-sn-glycero-3-phosphoethanolamine (n-C14:0) [cytosol]. 2-Acyl-sn-glycero-3-phosphoethanolamine (n-C14:0) transporter via facilitated diffusion (periplasm), no gene assigned.
- 2-Acyl-sn-glycero-3-phosphoethanolamine (n-C16:0) [periplasm] => 2-Acyl-sn-glycero-3-phosphoethanolamine (n-C16:0) [cytosol]. 2-Acyl-sn-glycero-3-phosphoethanolamine (n-C16:0) transporter via facilitated diffusion (periplasm), no gene assigned.
- 2-Acyl-sn-glycero-3-phosphoethanolamine (n-C16:1) [periplasm] => 2-Acyl-sn-glycero-3-phosphoethanolamine (n-C16:1) [cytosol]. 2-Acyl-sn-glycero-3-phosphoethanolamine (n-C16:1) transporter via facilitated diffusion (periplasm), no gene assigned.
- 2-Acyl-sn-glycero-3-phosphoethanolamine (n-C18:0) [periplasm] => 2-Acyl-sn-glycero-3-phosphoethanolamine (n-C18:0) [cytosol]. 2-Acyl-sn-glycero-3-phosphoethanolamine (n-C18:0) transporter via facilitated diffusion (periplasm), no gene assigned.
- 2-Acyl-sn-glycero-3-phosphoethanolamine (n-C18:1) [periplasm] => 2-Acyl-sn-glycero-3-phosphoethanolamine (n-C18:1) [cytosol]. 2-Acyl-sn-glycero-3-phosphoethanolamine (n-C18:1) transporter via facilitated diffusion (periplasm), no gene assigned.
- 2-Acyl-sn-glycero-3-phosphoglycerol (n-C12:0) [periplasm] => 2-Acyl-sn-glycero-3-phosphoglycerol (n-C12:0) [cytosol]. 2-Acyl-sn-glycero-3-phosphoglycerol (n-C12:0) transporter via facilitated diffusion (periplasm), no gene assigned.
- 2-Acyl-sn-glycero-3-phosphoglycerol (n-C14:0) [periplasm] => 2-Acyl-sn-glycero-3-phosphoglycerol (n-C14:0) [cytosol]. 2-Acyl-sn-glycero-3-phosphoglycerol (n-C14:0) transporter via facilitated diffusion (periplasm), no gene assigned.
- 2-Acyl-sn-glycero-3-phosphoglycerol (n-C14:1) [periplasm] => 2-Acyl-sn-glycero-3-phosphoglycerol (n-C14:1) [cytosol]. 2-Acyl-sn-glycero-3-phosphoglycerol (n-C14:1) transporter via facilitated diffusion (periplasm), no gene assigned.
- 2-Acyl-sn-glycero-3-phosphoglycerol (n-C16:0) [periplasm] => 2-Acyl-sn-glycero-3-phosphoglycerol (n-C16:0) [cytosol]. 2-Acyl-sn-glycero-3-phosphoglycerol (n-C16:0) transporter via facilitated diffusion (periplasm), no gene assigned.
- 2-Acyl-sn-glycero-3-phosphoglycerol (n-C16:1) [periplasm] => 2-Acyl-sn-glycero-3-phosphoglycerol (n-C16:1) [cytosol]. 2-Acyl-sn-glycero-3-phosphoglycerol (n-C16:1) transporter via facilitated diffusion (periplasm), no gene assigned.
- 2-Acyl-sn-glycero-3-phosphoglycerol (n-C18:0) [periplasm] => 2-Acyl-sn-glycero-3-phosphoglycerol (n-C18:0) [cytosol]. 2-Acyl-sn-glycero-3-phosphoglycerol (n-C18:0) transporter via facilitated diffusion (periplasm), no gene assigned.
- 2-Acyl-sn-glycero-3-phosphoglycerol (n-C18:1) [periplasm] => 2-Acyl-sn-glycero-3-phosphoglycerol (n-C18:1) [cytosol]. 2-Acyl-sn-glycero-3-phosphoglycerol (n-C18:1) transporter via facilitated diffusion (periplasm), no gene assigned.
- Phosphoenolpyruvate [cytosol] + L-Ascorbate [periplasm] => L-ascorbate-6-phosphate [cytosol] + Pyruvate [cytosol]. L-ascorbate transport via PEP:Pyr PTS (periplasm), no gene assigned.
- ATP [cytosol] + L-Cysteine [cytosol] + H2O [cytosol] => ADP [cytosol] + H+ [cytosol] + Phosphate [cytosol] + L-Cysteine [periplasm]. L-cysteine export via ABC system (cytoplasm to periplasm) (EC 3.6.3.21), encoded by WP_002557970.1 and WP_002557971.1.
- H2O [periplasm] <=> H2O [cytosol]. H2O transport via diffusion (periplasm), spontaneous (no gene).
- H+ [periplasm] + Lipoate [periplasm] => H+ [cytosol] + Lipoate [cytosol]. Lipoate transport via proton symport (periplasm), no gene assigned.
- ATP [cytosol] + H2O [cytosol] + 1,2-ditetradec-7-enoyl-sn-glycerol 3-phosphate [cytosol] => ADP [cytosol] + H+ [cytosol] + Phosphate [cytosol] + 1,2-ditetradec-7-enoyl-sn-glycerol 3-phosphate [periplasm]. Phosphatidate transport via ABC system (n-C14:1, periplasm), encoded by WP_039387645.1.
- ATP [cytosol] + H2O [cytosol] + Phosphatidylethanolamine (didodecanoyl, n-C12:0) [cytosol] => ADP [cytosol] + H+ [cytosol] + Phosphate [cytosol] + Phosphatidylethanolamine (didodecanoyl, n-C12:0) [periplasm]. Phosphatidylethanolamine transport via ABC system (n-C12:0, periplasm), encoded by WP_039387645.1.
- ATP [cytosol] + H2O [cytosol] + Phosphatidylethanolamine (ditetradecanoyl, n-C14:0) [cytosol] => ADP [cytosol] + H+ [cytosol] + Phosphate [cytosol] + Phosphatidylethanolamine (ditetradecanoyl, n-C14:0) [periplasm]. Phosphatidylethanolamine transport via ABC system (n-C14:0, periplasm), encoded by WP_039387645.1.
- ATP [cytosol] + H2O [cytosol] + Phosphatidylethanolamine (dihexadecanoyl, n-C16:0) [cytosol] => ADP [cytosol] + H+ [cytosol] + Phosphate [cytosol] + Phosphatidylethanolamine (dihexadecanoyl, n-C16:0) [periplasm]. Phosphatidylethanolamine transport via ABC system (n-C16:0, periplasm), encoded by WP_039387645.1.
- ATP [cytosol] + H2O [cytosol] + Phosphatidylethanolamine (dihexadec-9enoyl, n-C16:1) [cytosol] => ADP [cytosol] + H+ [cytosol] + Phosphate [cytosol] + Phosphatidylethanolamine (dihexadec-9enoyl, n-C16:1) [periplasm]. Phosphatidylethanolamine transport via ABC system (n-C16:1, periplasm), encoded by WP_039387645.1.
- ATP [cytosol] + H2O [cytosol] + Phosphatidylethanolamine (dioctadecanoyl, n-C18:0) [cytosol] => ADP [cytosol] + H+ [cytosol] + Phosphate [cytosol] + Phosphatidylethanolamine (dioctadecanoyl, n-C18:0) [periplasm]. Phosphatidylethanolamine transport via ABC system (n-C18:0, periplasm), encoded by WP_039387645.1.
- ATP [cytosol] + H2O [cytosol] + Phosphatidylethanolamine (dioctadec-11-enoyl, n-C18:1) [cytosol] => ADP [cytosol] + H+ [cytosol] + Phosphate [cytosol] + Phosphatidylethanolamine (dioctadec-11-enoyl, n-C18:1) [periplasm]. Phosphatidylethanolamine transport via ABC system (n-C18:1, periplasm), encoded by WP_039387645.1.
- ATP [cytosol] + H2O [cytosol] + Phosphatidylglycerol (didodecanoyl, n-C12:0) [cytosol] => ADP [cytosol] + H+ [cytosol] + Phosphate [cytosol] + Phosphatidylglycerol (didodecanoyl, n-C12:0) [periplasm]. Phosphatidylglycerol transport via ABC system (n-C12:0, periplasm), encoded by WP_039387645.1.
- ATP [cytosol] + H2O [cytosol] + Phosphatidylglycerol (ditetradecanoyl, n-C14:0) [cytosol] => ADP [cytosol] + H+ [cytosol] + Phosphate [cytosol] + Phosphatidylglycerol (ditetradecanoyl, n-C14:0) [periplasm]. Phosphatidylglycerol transport via ABC system (n-C14:0, periplasm), encoded by WP_039387645.1.
- ATP [cytosol] + H2O [cytosol] + Phosphatidylglycerol (ditetradec-7-enoyl, n-C14:1) [cytosol] => ADP [cytosol] + H+ [cytosol] + Phosphate [cytosol] + Phosphatidylglycerol (ditetradec-7-enoyl, n-C14:1) [periplasm]. Phosphatidylglycerol transport via ABC system (n-C14:1, periplasm), encoded by WP_039387645.1.
- ATP [cytosol] + H2O [cytosol] + Phosphatidylglycerol (dihexadecanoyl, n-C16:0) [cytosol] => ADP [cytosol] + H+ [cytosol] + Phosphate [cytosol] + Phosphatidylglycerol (dihexadecanoyl, n-C16:0) [periplasm]. Phosphatidylglycerol transport via ABC system (n-C16:0, periplasm), encoded by WP_039387645.1.
- ATP [cytosol] + H2O [cytosol] + Phosphatidylglycerol (dihexadec-9-enoyl, n-C16:1) [cytosol] => ADP [cytosol] + H+ [cytosol] + Phosphate [cytosol] + Phosphatidylglycerol (dihexadec-9-enoyl, n-C16:1) [periplasm]. Phosphatidylglycerol transport via ABC system (n-C16:1, periplasm), encoded by WP_039387645.1.
- ATP [cytosol] + H2O [cytosol] + Phosphatidylglycerol (dioctadecanoyl, n-C18:0) [cytosol] => ADP [cytosol] + H+ [cytosol] + Phosphate [cytosol] + Phosphatidylglycerol (dioctadecanoyl, n-C18:0) [periplasm]. Phosphatidylglycerol transport via ABC system (n-C18:0, periplasm), encoded by WP_039387645.1.
- ATP [cytosol] + H2O [cytosol] + Phosphatidylglycerol (dioctadec-11-enoyl, n-C18:1) [cytosol] => ADP [cytosol] + H+ [cytosol] + Phosphate [cytosol] + Phosphatidylglycerol (dioctadec-11-enoyl, n-C18:1) [periplasm]. Phosphatidylglycerol transport via ABC system (n-C18:1, periplasm), encoded by WP_039387645.1.
- 3 Sodium [periplasm] + Phosphate [periplasm] => 3 Sodium [cytosol] + Phosphate [cytosol]. Phosphate transport in via three Na+ symporter (periplasm), no gene assigned.
- ATP [cytosol] + H2O [cytosol] + L-Prolinylglycine [periplasm] => ADP [cytosol] + H+ [cytosol] + Phosphate [cytosol] + L-Prolinylglycine [cytosol]. L-Prolinylglycine (Pro-Gly) transport via ABC system (periplasm), no gene assigned.
- ATP [cytosol] + H2O [cytosol] + D-Ribose [periplasm] => ADP [cytosol] + H+ [cytosol] + Phosphate [cytosol] + D-Ribose [cytosol]. D-ribose transport via ABC system (periplasm) (EC 3.6.3.17), encoded by WP_002557731.1.

Subsystem: Transport, Inner Membrane